A KEGG organism pathway
Organism: Streptococcus uberis (Prokaryotes > Bacteria > Bacilli > Streptococcus)
Projected from a reference pathway through KEGG orthologs, so not all of it need apply to this organism.

Reaction sequence 1:
(1) Carbamoyl phosphate + L-Ornithine => L-Citrulline. Carbamoyl phosphate + L-Ornithine <=> Orthophosphate + L-Citrulline (R01398, EC 2.1.3.3). Catalysed by ornithine carbamoyltransferase: arcB (SUB1327).
(2) L-Citrulline + L-Aspartate => N-(L-Arginino)succinate. ATP + L-Citrulline + L-Aspartate <=> AMP + Diphosphate + N-(L-Arginino)succinate (R01954, EC 6.3.4.5). Catalysed by argininosuccinate synthase: argG (SUB1669).
(3) N-(L-Arginino)succinate => L-Arginine + Fumarate. N-(L-Arginino)succinate <=> Fumarate + L-Arginine (R01086, EC 4.3.2.1). Catalysed by argininosuccinate lyase: argH (SUB1668).

Reaction sequence 2 (genes listed for only part of it):
(1) Ammonia => L-Glutamine. ATP + L-Glutamate + Ammonia <=> ADP + Orthophosphate + L-Glutamine (R00253, EC 6.3.1.2). Catalysed by glutamine synthetase: glnA (SUB1626).
(2) L-Glutamine => Carbamoyl phosphate. 2 ATP + L-Glutamine + HCO3- + H2O <=> 2 ADP + Orthophosphate + L-Glutamate + Carbamoyl phosphate (R00575, EC 6.3.5.5). Catalysed by carbamoyl-phosphate synthase large subunit: carB (SUB0735); carbamoyl-phosphate synthase small subunit: carA (SUB0734).
(3) Carbamoyl phosphate => L-Citrulline. Reaction R01398 (arcB), as in step 1 of reaction sequence 1.
(4) L-Citrulline => N-(L-Arginino)succinate. Reaction R01954 (argG), as in step 2 of reaction sequence 1.
(5) N-(L-Arginino)succinate => L-Arginine. Reaction R01086 (argH), as in step 3 of reaction sequence 1.
(6) L-Arginine => CO2 + Ammonia. Reaction R13308. No gene is listed for this step.

Further reactions:
* Ammonia <=> Carbamoyl phosphate. ATP + Ammonia + HCO3- <=> ADP + Carbamoyl phosphate + H2O (R00150, EC 2.7.2.2). Catalysed by carbamate kinase: arcC (SUB1324).
* L-Glutamate <=> Ammonia. L-Glutamate + NADP+ + H2O <=> 2-Oxoglutarate + Ammonia + NADPH + H+ (R00248, EC 1.4.1.4). Catalysed by glutamate dehydrogenase (NADP+): gdh (SUB0762).
* L-Arginine <=> L-Citrulline. L-Arginine + H2O <=> L-Citrulline + Ammonia (R00552, EC 3.5.3.6). Catalysed by arginine deiminase: arcA (SUB1328).
* L-Glutamine => Ammonia. L-Glutamine + H2O <=> L-Glutamate + Ammonia (R00256, EC 6.3.5.5). Catalysed by carbamoyl-phosphate synthase large subunit: carB; carbamoyl-phosphate synthase small subunit: carA.
* 2-Oxoglutarate => L-Glutamate. L-Alanine + 2-Oxoglutarate <=> Pyruvate + L-Glutamate (R00258, EC 2.6.1.2). Catalysed by alanine-synthesizing transaminase: SUB1529.

Compounds on the reference map, across all species:
CO2; Ammonia; L-Glutamate; 2-Oxoglutarate; L-Aspartate; L-Arginine; L-Glutamine; L-Ornithine; Urea; Fumarate; Carbamoyl phosphate; HCO3-; L-Citrulline; N-Acetylornithine; N-Acetyl-L-glutamate; Urea-1-carboxylate; N-Acetyl-L-glutamate 5-semialdehyde; N-(L-Arginino)succinate; N-Acetyl-L-glutamate 5-phosphate; N-Acetyl-L-citrulline; LysW-L-glutamate; LysW-L-glutamyl 5-phosphate; LysW-L-glutamate 5-semialdehyde; LysW-L-ornithine

This pathway is Arginine biosynthesis - Streptococcus uberis.
KEGG pathway sub00220
Class: Metabolism > Amino acid metabolism

Modules complete in this genome:
* Arginine biosynthesis, ornithine => arginine (M00844)

Related pathways:
* Citrate cycle (TCA cycle); Pyrimidine metabolism; Alanine, aspartate and glutamate metabolism; Arginine and proline metabolism; D-Amino acid metabolism; Nitrogen metabolism
